MapMan bin: Protein homeostasis > ubiquitin-proteasome system > 26S proteasome > 19S regulatory particle > non-ATPase components > regulatory component RPN1
Species: Medicago truncatula
Database: MapMan bin assignment (PLAZA 5.0)
Identifier: 19.2.5.2.2.1
Parent bin: Protein homeostasis > ubiquitin-proteasome system > 26S proteasome > 19S regulatory particle > non-ATPase components

Genes assigned to this bin (1):
- Medtr4g078780
